Galactose metabolism in Actinobaculum suis DSM 20639
Subsystem of EMBL GEMs Actinobaculum suis DSM 20639, a genome-scale metabolic model of Actinobaculum suis DSM 20639. It holds 3 reactions and 2 genes.
The model file names no subsystems; reactions are grouped by the subsystem or pathway that their identifiers have in BiGG, VMH, KEGG or MetaCyc, so a group may be only a fragment of its pathway.

reaction | equation | compartment | EC | gene rule | PMID
Galactose 1 phosphate uridylyltransferase | Alpha-D-Galactose 1-phosphate + H+ + UTP ⇌ Diphosphate + UDPgalactose | cytosol | 2.7.7.64 | WP_074662499.1 | -
Beta-glucuronidase (tryptophanyl) | H2O + Tryptophanyl-beta-D-glucuronide → D-Glucuronate + H+ + L-Tryptophan | cytosol | - | WP_074661489.1 | -
Glucuronosyltransferase (tryptophanyl) | L-Tryptophan + UDP-D-glucuronate ⇌ UDP + Tryptophanyl-beta-D-glucuronide | cytosol | - | - | -

Genes: WP_074662499.1, WP_074661489.1